One subsystem of EMBL GEMs Brevinema andersonii ATCC 43811, a genome-scale metabolic model of Brevinema andersonii ATCC 43811: 3 reactions and 3 genes.
The model file names no subsystems; reactions are grouped by the subsystem or pathway that their identifiers have in BiGG, VMH, KEGG or MetaCyc, so a group may be only a fragment of its pathway.

1. Adenylate kinase (Inorganic triphosphate), EC 2.7.4.3
   AMP + Inorganic triphosphate ⇌ ADP + Diphosphate  (cytosol)
   Genes: WP_092317225.1

2. CMP deaminase, EC 3.5.4.12
   CMP + H+ + H2O → Ammonium + UMP  (cytosol)
   Genes: WP_092318241.1

3. CTP synthase  NH3, EC 6.3.4.2
   ATP + Ammonium + UTP → ADP + CTP + 2 H+ + Phosphate  (cytosol)
   Genes: WP_092317853.1

Genes: WP_092317225.1, WP_092318241.1, WP_092317853.1

Subsystem: Nucleotide Metabolism